Organism: Rugamonas aquatica. Proteins placed by automatic annotation (unreviewed entries).

Sub-pathway: sn-glycerol 3-phosphate from glycerol
Step 1 of 1: glycerol kinase (EC 2.7.1.30). Genes: glpK (GEV02_03780, A0A6A7MX63), glpK (GEV02_04565, A0A6A7MXE1)
  glycerol + ATP = sn-glycerol 3-phosphate + ADP + H(+) [RHEA:21644]

Pathway: glycerol degradation via glycerol kinase pathway (polyol metabolism) in Rugamonas aquatica.
